Gluconeogenesis in Mesorhizobium sangaii

Class: Carbohydrate biosynthesis. Proteins placed by automatic annotation (unreviewed entries).

Member: glucose-6-phosphate isomerase (EC 5.3.1.9). Genes: pgi (HNQ71_006179, A0A841PXV8)
  alpha-D-glucose 6-phosphate = beta-D-fructose 6-phosphate [RHEA:11816]
Member: triose-phosphate isomerase (EC 5.3.1.1). Genes: tpiA (HNQ71_003851, A0A841P7J5), HNQ71_001233 (A0A841PF61)
  D-glyceraldehyde 3-phosphate = dihydroxyacetone phosphate [RHEA:18585]
Member: phosphoenolpyruvate carboxykinase (ATP) (EC 4.1.1.49). Genes: pckA (HNQ71_002809, A0A841P497)
  oxaloacetate + ATP = phosphoenolpyruvate + ADP + CO2 [RHEA:18617]
Member: pyruvate carboxylase (EC 6.4.1.1). Genes: HNQ71_001987 (A0A841PGK2)
  hydrogencarbonate + pyruvate + ATP = oxaloacetate + ADP + phosphate + H(+) [RHEA:20844]
